Organism: Sulfurihydrogenibium azorense Az-Fu1, genome GCF_000021545.1 (Aquificota); 5 of 7 orthologous groups of one pathway present.

- NrdD, Anaerobic ribonucleoside-triphosphate reductase (COG1328; EC 1.1.98.6): SULAZ_RS00555 (WP_012673984.1, 846 aa)
  a ribonucleoside 5'-triphosphate + formate + H(+) = a 2'-deoxyribonucleoside 5'-triphosphate + CO2 + H2O
- Dcd, dCTP deaminase (COG0717; EC 3.5.4.13): SULAZ_RS07680 (WP_012673818.1, 179 aa)
  dCTP + H2O + H(+) = dUTP + NH4(+)
- Dut2, Dimeric dUTPase (COG4508; EC 3.6.1.23): SULAZ_RS00320 (WP_012674893.1, 224 aa)
  dUTP + H2O = dUMP + diphosphate + H(+)
- ThyX, Thymidylate synthase, FAD-dependent (COG1351; EC 2.1.1.148): SULAZ_RS00540 (WP_012674360.1, 338 aa)
  dUMP + (6R)-5,10-methylene-5,6,7,8-tetrahydrofolate + NADPH + H(+) = dTMP + (6S)-5,6,7,8-tetrahydrofolate + NADP(+)
- Tmk, Thymidylate kinase (COG0125; EC 2.7.4.9): SULAZ_RS01255 (WP_012673774.1, 204 aa)
  dTMP + ATP = dTDP + ADP
Not found in this genome: Dut (COG0756), ThyA (COG0207)

Pathway or system: Thymidylate biosynthesis.
